LPS core biosynthesis in Janthinobacterium tructae

Class: Bacterial outer membrane biogenesis. Proteins placed by automatic annotation (unreviewed entries).

Member: lipid IVA 3-deoxy-D-manno-octulosonic acid transferase (EC 2.4.99.12). Genes: FJQ89_14475 (A0A4Y6REP7)
  lipid IVA (E. coli) + CMP-3-deoxy-beta-D-manno-octulosonate = alpha-Kdo-(2->6)-lipid IVA (E. coli) + CMP + H(+) [RHEA:28066]
